Organism: Tripterygium wilfordii
Source: MapMan bin assignment (PLAZA 5.0)

Genes assigned to this bin (2):
- TWI53G1349
- TWI73G1209

MapMan bin: Chromatin organisation > DNA methylation > RNA-directed DNA methylation (RdDM) pathway > DNA methylation accessory complex (DDR) > component RDM1
Identifier: 12.5.1.14.3
Parent bin: Chromatin organisation > DNA methylation > RNA-directed DNA methylation (RdDM) pathway > DNA methylation accessory complex (DDR)
